MapMan bin: Protein modification > phosphorylation > protein serine/threonine phosphatase superfamily > PPM/PP2C Mn/Mg-dependent phosphatase families > clade D phosphatase
Species: Ananas comosus
Database: MapMan bin assignment (PLAZA 5.0)
Identifier: 18.4.25.2.4
Parent bin: Protein modification > phosphorylation > protein serine/threonine phosphatase superfamily > PPM/PP2C Mn/Mg-dependent phosphatase families

Genes assigned to this bin (7):
- Aco004898
- Aco008538
- Aco009335
- LOC109707330 (probable protein phosphatase 2C 25)
- LOC109709260 (probable protein phosphatase 2C 38)
- LOC109715214 (probable protein phosphatase 2C 60)
- LOC109719485 (probable protein phosphatase 2C 42)
